Pathway: Bacterial secretion system - Shewanella halotolerans
KEGG pathway shao03070
Organism: Shewanella halotolerans (Prokaryotes > Bacteria > other Gammaproteobacteria > Shewanella)
The steps and any description are KEGG's general ones. This genome's genes are matched to them by orthology.
Only part of this genome's gene assignments is listed here.
Class: Environmental Information Processing > Membrane transport

## Genes
* gspC (K0H81_19040): general secretion pathway protein C [K02452]
* gspD (K0H81_19035): general secretion pathway protein D [K02453]
* gspE (K0H81_19030): type II secretion system ATPase GspE [K02454; EC 7.4.2.8]
* gspF (K0H81_19025): general secretion pathway protein F [K02455]
* gspG (K0H81_19020): general secretion pathway protein G [K02456]
* gspH (K0H81_19015): general secretion pathway protein H [K02457]
* gspI (K0H81_19010): general secretion pathway protein I [K02458]
* gspJ (K0H81_19005): general secretion pathway protein J [K02459]
* gspK (K0H81_19000): general secretion pathway protein K [K02460]
* gspL (K0H81_18995): general secretion pathway protein L [K02461]
* secA (K0H81_17970): preprotein translocase subunit SecA [K03070; EC 7.4.2.8]
* secB (K0H81_19975): preprotein translocase subunit SecB [K03071]
* secD (K0H81_08010): preprotein translocase subunit SecD [K03072]
* secE (K0H81_00760): preprotein translocase subunit SecE [K03073]
* secF (K0H81_08015): preprotein translocase subunit SecF [K03074]
* secG (K0H81_05475): preprotein translocase subunit SecG [K03075]
* secY (K0H81_00925): preprotein translocase subunit SecY [K03076]
* ffh (K0H81_14805): signal recognition particle protein [K03106; EC 3.6.5.4]
* ftsY (K0H81_18970): fused signal recognition particle receptor [K03110]
* tatA (K0H81_17575): sec-independent protein translocase protein TatA [K03116]
* tatB (K0H81_17580): sec-independent protein translocase protein TatB [K03117]
* tatC (K0H81_17585): sec-independent protein translocase protein TatC [K03118]
* yajC (K0H81_08005): preprotein translocase subunit YajC [K03210]
* yidC (K0H81_20190): YidC/Oxa1 family membrane protein insertase [K03217]
* K0H81_02140: outer membrane protein [K12340]
* tolC (K0H81_02810): outer membrane channel protein TolC [K12340]
